Choline biosynthesis III

Organism: Oryza minuta
Source: Plant Reactome R-OMI-1119276; GO: choline biosynthetic process (GO:0042425)

Inferred computationally, by protein orthology, from the curated rice pathway; names of forms and residue numbers follow that pathway's proteins.

Parent pathway: Fatty acid and lipid metabolism

Steps in order:

Reaction 1: phosphoryl-choline+CTP->CDP-choline+diphosphate
Equation: ChoP + CTP → CDP-Cho + PPi
Location: cytosol
Catalysed by: Homologues of choline-phosphate cytidylyltransferase, choline-phosphate cytidylyltransferase activity (EC 2.7.7.15)
Where:
  ChoP = phosphocholine
  CDP-Cho = CDP-choline
  Homologues of choline-phosphate cytidylyltransferase = any of MiLcomp142010_c0_seq2, MiLcomp108333_c0_seq1, MiLcomp137486_c1_seq2, MiLcomp119285_c0_seq1, MiLcomp143133_c0_seq3, MiLcomp142010_c0_seq4, MiLcomp136388_c1_seq1, MiLcomp5943967_c0_seq1, MiLcomp119285_c0_seq2, MiLcomp137486_c1_seq1
Follows, from another pathway: Choline biosynthesis I
Leads to: step 2

Reaction 2: CDP-choline+1,2-diacylglycerol->phosphatidylcholine+CMP
Equation: DAG + CDP-Cho → PC + CMP
Location: cytosol
Catalysed by: Homologues of Diacylglycerol cholinephosphotransferase, diacylglycerol cholinephosphotransferase activity (EC 2.7.8.2)
Where:
  DAG = 1,2-diacyl-sn-glycerol
  PC = 1,2-diacyl-sn-glycero-3-phosphocholine
  CMP = cytidine 5'-monophosphate(2-)
  Homologues of Diacylglycerol cholinephosphotransferase = any of MiLcomp137510_c0_seq1, MiLcomp138087_c0_seq2, MiLcomp137510_c0_seq2, MiLcomp138087_c0_seq1
Leads to: step 3

Reaction 3: phosphatidylcholine+H2O->choline+1,2-diacylglycerol-3-phosphate
Equation: PC [cytosol] + H2O → PA [cytosol] + Cho [cytosol]
Catalysed by: phospholipase D [cytosol], D-type glycerophospholipase activity (EC 3.1.4.4)
Where:
  PA = phosphatidate(2-)
  Cho = choline
  phospholipase D = any of Homologues of phospholipase D, MiLcomp140260_c0_seq1
  Homologues of phospholipase D = any of MiLcomp137494_c1_seq3, MiLcomp139452_c0_seq1

Participating genes (22): MiLcomp108333_c0_seq1, MiLcomp119285_c0_seq1, MiLcomp119285_c0_seq2, MiLcomp126199_c0_seq1, MiLcomp136388_c1_seq1, MiLcomp137486_c1_seq1, MiLcomp137486_c1_seq2, MiLcomp137494_c1_seq3, MiLcomp137510_c0_seq1, MiLcomp137510_c0_seq2, MiLcomp138087_c0_seq1, MiLcomp138087_c0_seq2, MiLcomp139452_c0_seq1, MiLcomp140260_c0_seq1, MiLcomp142010_c0_seq2, MiLcomp142010_c0_seq4, MiLcomp142963_c0_seq1, MiLcomp142963_c0_seq2, MiLcomp142963_c0_seq3, MiLcomp142963_c0_seq4, MiLcomp143133_c0_seq3, MiLcomp5943967_c0_seq1